A KEGG organism pathway
Organism: Streptomyces koyangensis (Prokaryotes > Bacteria > Actinomycetota > Streptomyces)
The steps and any description are KEGG's general ones. This genome's genes are matched to them by orthology.

## Genes
- D0C37_26070: anthranilate synthase component I [K01657; EC 4.1.3.27]
- D0C37_20575: M23 family peptidase [K08642; EC 3.4.24.-]
- D0C37_25700: 3-deoxy-7-phosphoheptulonate synthase class II [K01626; EC 2.5.1.54]
- D0C37_25690: phenazine-specific anthranilate synthase component I [K13063; EC 2.6.1.86]
- D0C37_06515: DNA-binding response regulator [K07667]
- D0C37_08380: DNA-binding response regulator [K07667]
- D0C37_24815: glutamate decarboxylase [K01580; EC 4.1.1.15]
- D0C37_13005: hypothetical protein [K01999]
- D0C37_26265: branched-chain amino acid ABC transporter substrate-binding protein [K01999]
- D0C37_31640: amino acid ABC transporter substrate-binding protein [K01999]
- D0C37_26260: branched-chain amino acid ABC transporter permease [K01997]
- D0C37_31635: branched-chain amino acid ABC transporter permease [K01997, K01998]
- D0C37_26255: branched-chain amino acid ABC transporter permease [K01998]
- D0C37_26250: ABC transporter ATP-binding protein [K01995]
- D0C37_31630: ATP-binding cassette domain-containing protein [K01995]
- D0C37_26245: ABC transporter ATP-binding protein [K01996]
- D0C37_31625: ATP-binding cassette domain-containing protein [K01996]
- D0C37_03245: long-chain fatty acid--CoA ligase [K01897; EC 6.2.1.3]
- D0C37_03545: long-chain fatty acid--CoA ligase [K01897; EC 6.2.1.3]
- D0C37_19570: long-chain fatty acid--CoA ligase [K01897; EC 6.2.1.3]
- D0C37_23610: long-chain fatty acid--CoA ligase [K01897; EC 6.2.1.3]
- D0C37_25595: long-chain fatty acid--CoA ligase [K01897; EC 6.2.1.3]
- D0C37_27645: long-chain fatty acid--CoA ligase [K01897; EC 6.2.1.3]
- D0C37_17840: Crp/Fnr family transcriptional regulator [K10914]
- D0C37_20220: Crp/Fnr family transcriptional regulator [K10914]
- D0C37_21465: serine/threonine protein kinase [K20333]
- ribD (D0C37_29050): bifunctional diaminohydroxyphosphoribosylaminopyrimidine deaminase/5-amino-6-(5-phosphoribosylamino)uracil reductase RibD [K11752; EC 3.5.4.26, 1.1.1.193]
- D0C37_10230: ABC transporter substrate-binding protein [K15580]
- D0C37_10255: ABC transporter substrate-binding protein [K15580]
- D0C37_10225: ABC transporter permease [K15581]
- D0C37_10250: ABC transporter permease [K15581]
- D0C37_10220: ABC transporter permease [K15582]
- D0C37_10245: ABC transporter permease [K15582]
- D0C37_10215: ABC transporter ATP-binding protein [K15583]
- D0C37_10240: ABC transporter ATP-binding protein [K15583]
- D0C37_10210: dipeptide ABC transporter ATP-binding protein [K10823]
- D0C37_10235: dipeptide ABC transporter ATP-binding protein [K10823]
- D0C37_05750: ABC transporter substrate-binding protein [K02035]
- D0C37_07245: ABC transporter substrate-binding protein [K02035]
- D0C37_07365: ABC transporter substrate-binding protein [K02035]
- D0C37_08310: ABC transporter substrate-binding protein [K02035]
- D0C37_10270: ABC transporter family substrate-binding protein [K02035]
- D0C37_18570: ABC transporter substrate-binding protein [K02035]
- D0C37_27855: peptide-binding protein [K02035]
- D0C37_29530: peptide-binding protein [K02035]
- D0C37_31350: ABC transporter substrate-binding protein [K02035]
- D0C37_05740: ABC transporter permease [K02033]
- D0C37_07250: ABC transporter permease [K02033]
- D0C37_07360: ABC transporter permease [K02033]
- D0C37_08305: ABC transporter permease [K02033]
- D0C37_18575: ABC transporter permease subunit [K02033]
- D0C37_30955: ABC transporter permease [K02033]
- D0C37_31355: ABC transporter permease [K02033]
- D0C37_05735: ABC transporter permease [K02034]
- D0C37_07255: ABC transporter permease [K02034]
- D0C37_07355: ABC transporter permease [K02034]
- D0C37_08300: ABC transporter permease [K02034]
- D0C37_30950: ATP-binding cassette domain-containing protein [K02031]
- D0C37_31360: ABC transporter permease [K02034]
- D0C37_07260: ABC transporter ATP-binding protein [K02031]
- D0C37_07350: ABC transporter ATP-binding protein [K02031]
- D0C37_08295: ATP-binding cassette domain-containing protein [K02031]
- D0C37_31365: ABC transporter ATP-binding protein [K02031]
- D0C37_08290: ATP-binding cassette domain-containing protein [K02032]
- D0C37_30945: ABC transporter ATP-binding protein [K02032]
- D0C37_31370: ATP-binding cassette domain-containing protein [K02032]
- yidC (D0C37_10520): membrane protein insertase YidC [K03217]
- yidC (D0C37_16455): membrane protein insertase YidC [K03217]
- secD (D0C37_03105): protein translocase subunit SecD [K12257]
- secE (D0C37_20145): preprotein translocase subunit SecE [K03073]
- secG (D0C37_26625): preprotein translocase subunit SecG [K03075]
- secY (D0C37_20395): preprotein translocase subunit SecY [K03076]
- yajC (D0C37_28725): preprotein translocase subunit YajC [K03210]
- secA (D0C37_11190): preprotein translocase subunit SecA [K03070; EC 7.4.2.8]
- ftsY (D0C37_07705): signal recognition particle-docking protein FtsY [K03110]
- D0C37_07675: signal recognition particle protein [K03106; EC 3.6.5.4]
- D0C37_04185: hypothetical protein
- D0C37_30960: ABC transporter substrate-binding protein

This pathway is Quorum sensing - Streptomyces koyangensis.
KEGG pathway sky02024
Class: Cellular Processes > Cellular community - prokaryotes

Quorum sensing (QS) is a regulatory system that allows bacteria to share information about cell density and adjust gene expression accordingly. All QS bacteria produce and release chemical signal molecules called autoinducers (AIs) that increase in concentration as a function of cell density. The most commonly studied AIs belong to one of the following three categories: acylated homoserine lactones, also referred to as AI-1, used by Gram-negative bacteria; peptide signals, used by Gram-positive bacteria; and AI-2, used by both Gram-negative and Gram-positive bacteria. QS can be divided into at least 4 steps: production of AIs by the bacterial cell; release of AIs, either actively or passively, into the surrounding environment; recognition of AIs by specific receptors; and leading to changes in gene regulation once they exceed a threshold concentration. The processes controlled by QS include virulence, competence, conjugation, antibiotic production, motility, sporulation, and biofilm formation.
